Urea cycle in Orycteropus afer afer

Class: Nitrogen metabolism. Proteins placed by automatic annotation (unreviewed entries).

Sub-pathway: L-ornithine and urea from L-arginine
Step 1 of 1: arginase (EC 3.5.3.1). Genes: ARG2 (A0A8B6ZXS8), ARG1 (A0A8B7AHR0)
  L-arginine + H2O = urea + L-ornithine [RHEA:20569]
